A KEGG organism pathway
Organism: Protaetiibacter larvae (Prokaryotes > Bacteria > Actinomycetota > Protaetiibacter)
Genes are placed on KEGG's reference pathway by orthology. The organism may not use every step.

[Reactions]
  3-Oxoacyl-CoA <=> (3S)-3-Hydroxyacyl-CoA. (3S)-3-Hydroxyacyl-CoA + NAD+ <=> 3-Oxoacyl-CoA + NADH + H+ (R01778, EC 1.1.1.35). Catalysed by 3-hydroxyacyl-CoA dehydrogenase: FLP23_11410.
  3-Oxohexanoyl-CoA <=> (S)-Hydroxyhexanoyl-CoA. (S)-Hydroxyhexanoyl-CoA + NAD+ <=> 3-Oxohexanoyl-CoA + NADH + H+ (R04748, EC 1.1.1.35). Catalysed by 3-hydroxyacyl-CoA dehydrogenase: FLP23_11410.
  3-Oxooctanoyl-CoA <=> (S)-3-Hydroxyoctanoyl-CoA. (S)-3-Hydroxyoctanoyl-CoA + NAD+ <=> 3-Oxooctanoyl-CoA + NADH + H+ (R04745, EC 1.1.1.35). Catalysed by 3-hydroxyacyl-CoA dehydrogenase: FLP23_11410.
  3-Oxodecanoyl-CoA <=> (S)-Hydroxydecanoyl-CoA. (S)-Hydroxydecanoyl-CoA + NAD+ <=> 3-Oxodecanoyl-CoA + NADH + H+ (R04743, EC 1.1.1.35). Catalysed by 3-hydroxyacyl-CoA dehydrogenase: FLP23_11410.
  3-Oxododecanoyl-CoA <=> (S)-3-Hydroxydodecanoyl-CoA. (S)-3-Hydroxydodecanoyl-CoA + NAD+ <=> 3-Oxododecanoyl-CoA + NADH + H+ (R04741, EC 1.1.1.35). Catalysed by 3-hydroxyacyl-CoA dehydrogenase: FLP23_11410.
  3-Oxotetradecanoyl-CoA <=> (S)-3-Hydroxytetradecanoyl-CoA. (S)-3-Hydroxytetradecanoyl-CoA + NAD+ <=> 3-Oxotetradecanoyl-CoA + NADH (R04739, EC 1.1.1.35). Catalysed by 3-hydroxyacyl-CoA dehydrogenase: FLP23_11410.
  3-Oxopalmitoyl-CoA <=> (S)-3-Hydroxyhexadecanoyl-CoA. (S)-3-Hydroxyhexadecanoyl-CoA + NAD+ <=> 3-Oxopalmitoyl-CoA + NADH + H+ (R04737, EC 1.1.1.35). Catalysed by 3-hydroxyacyl-CoA dehydrogenase: FLP23_11410.

Name of this pathway: Fatty acid elongation - Protaetiibacter larvae
KEGG pathway lyk00062
Class: Metabolism > Lipid metabolism
